Phospholipid biosynthesis in Natrialba magadii ATCC 43099

Genome GCF_000025625.1 (Euryarchaeota); 4 of 8 orthologous groups present.

- Cls, Phosphatidylserine/phosphatidylglycerophosphate/cardiolipin synthase (COG1502; EC 2.7.8.8): NMAG_RS11650 (WP_004215428.1, 620 aa)
  a CDP-1,2-diacyl-sn-glycerol + L-serine = a 1,2-diacyl-sn-glycero-3-phospho-L-serine + CMP + H(+)
- Psd, Phosphatidylserine decarboxylase (COG0688; EC 4.1.1.65): NMAG_RS16395 (WP_004267873.1, 215 aa)
  a 1,2-diacyl-sn-glycero-3-phospho-L-serine + H(+) = a 1,2-diacyl-sn-glycero-3-phosphoethanolamine + CO2
- PgsA, Phosphatidylglycerophosphate synthase (COG0558; EC 2.7.8.5): NMAG_RS02845 (WP_004216342.1, 203 aa), NMAG_RS17005 (WP_004267745.1, 274 aa)
  a CDP-1,2-diacyl-sn-glycerol + sn-glycerol 3-phosphate = a 1,2-diacyl-sn-glycero-3-phospho-(1'-sn-glycero-3'-phosphate) + CMP + H(+)
- PgpB, Membrane-associated phospholipid phosphatase (COG0671; EC 3.1.3.27): NMAG_RS06990 (WP_004217265.1, 303 aa)
  a 1,2-diacyl-sn-glycero-3-phospho-(1'-sn-glycero-3'-phosphate) + H2O = a 1,2-diacyl-sn-glycero-3-phospho-(1'-sn-glycerol) + phosphate
Not found in this genome: PlsB (COG2937), PlsC (COG0204), CdsA (COG0575), PgpA (COG1267)
